AGORA2 Bradyrhizobium yuanmingense BR3267: Pentose and glucuronate interconversions
Organism: Bradyrhizobium yuanmingense BR3267
9 reactions and 9 genes.

- 2,5-Dioxopentanoate + H2O + NADP+ <=> 2-Oxoglutarate + 2 H+ + NADPH in the cytosol. 2,5-dioxopentanoate:NADP+ 5-oxidoreductase (EC 1.2.1.3, 1.2.1.26), encoded by AOQ72_RS22110.
- D-Altronate => 2-Dehydro-3-deoxy-D-gluconate + H2O in the cytosol. altronate hydrolase (EC 4.2.1.7), encoded by AOQ72_RS09805.
- 2-Dehydro-3-deoxy-D-gluconate + ATP => 2-Dehydro-3-deoxy-D-gluconate 6-phosphate + ADP + H+ in the cytosol. 2-dehydro-3-deoxygluconokinase (EC 2.7.1.178, 2.7.1.45), encoded by AOQ72_RS23015.
- D-Mannonate + NAD+ <=> D-Fructuronate + H+ + NADH in the cytosol. Mannonate oxidoreductase (EC 1.1.1.57), encoded by AOQ72_RS01875.
- D-Mannonate => 2-Dehydro-3-deoxy-D-gluconate + H2O in the cytosol. D-mannonate hydrolyase (EC 4.2.1.8), encoded by AOQ72_RS01905.
- ATP + D-ribulose 5-phosphate(2-) => ADP + H+ + D-Ribulose 1,5-bisphosphate in the cytosol. ATP:D-ribulose-5-phosphate 1-phosphotransferase, irreversible, encoded by AOQ72_RS08250.
- NAD+ + D-ribitol <=> H+ + NADH + D-ribulose in the cytosol. ribitol dehydrogenase (EC 1.1.1.56), encoded by AOQ72_RS32010.
- aldehydo-D-xylose <=> D-xylulose in the cytosol. xylose isomerase (EC 5.3.1.5), encoded by AOQ72_RS20225.
- D-Xylonate => 2-Dehydro-3-deoxy-D-xylonate + H2O in the cytosol. D-Xylonate hydro-lyase (EC 4.2.1.82), encoded by AOQ72_RS22980.